Homologous recombination - Streptomyces lydicus A02
KEGG pathway sld03440
Organism: Streptomyces lydicus A02 (Prokaryotes > Bacteria > Actinomycetota > Streptomyces)
Derived from the reference map by orthology, which does not show that the pathway is active here.
Class: Genetic Information Processing > Replication and repair

[Genes]
  T261_4118: Single-stranded DNA-binding protein 1 [K03111]
  T261_5387: Single-stranded DNA-binding protein 1 [K03111]
  T261_4148: DNA replication and repair protein RecF [K03629]
  T261_5549: DNA repair protein RecO [K03584]
  T261_3844: Recombination protein RecR [K06187]
  T261_2316: Protein RecA [K03553]
  T261_6182: DNA polymerase I [K02335; EC 2.7.7.7]
  T261_6739: Holliday junction ATP-dependent DNA helicase RuvA [K03550]
  T261_6740: Holliday junction ATP-dependent DNA helicase RuvB [K03551; EC 5.6.2.4]
  T261_6738: Crossover junction endodeoxyribonuclease RuvC [K01159; EC 3.1.21.10]
  T261_2479: ATP-dependent DNA helicase RecG [K03655; EC 5.6.2.4]
  T261_5333: hypothetical protein [K03581; EC 3.1.11.5]
  T261_6111: DNA polymerase III subunit alpha [K02337; EC 2.7.7.7]
  T261_4147: DNA polymerase III subunit beta [K02338; EC 2.7.7.7]
  T261_3846: DNA polymerase III subunit gamma/tau [K02343; EC 2.7.7.7]
  T261_5504: hypothetical protein [K02340; EC 2.7.7.7]
  T261_3763: hypothetical protein [K02341; EC 2.7.7.7]
  T261_6721: hypothetical protein [K02342; EC 2.7.7.7]
  T261_6317: hypothetical protein [K02342; EC 2.7.7.7]
  T261_1985: hypothetical protein [K02342; EC 2.7.7.7]
  T261_6782: putative primosomal protein N [K04066; EC 5.6.2.4]
